Propanoate degradation in Mycobacterium paraffinicum

Class: Organic acid metabolism. Proteins placed by automatic annotation (unreviewed entries).

Member: aconitate hydratase (EC 4.2.1.3); 2-methylisocitrate dehydratase (EC 4.2.1.99). Genes: acnA (BRW65_06420, A0A1Q4HZ59)
  citrate = D-threo-isocitrate [RHEA:10336]
  (2S,3R)-3-hydroxybutane-1,2,3-tricarboxylate = 2-methyl-cis-aconitate + H2O [RHEA:17941]
Member: methylisocitrate lyase (EC 4.1.3.30). Genes: BRW65_11890 (A0A1Q4HVP3)
  (2S,3R)-3-hydroxybutane-1,2,3-tricarboxylate = pyruvate + succinate [RHEA:16809]
Member: 2-methylisocitrate dehydratase (EC 4.2.1.99). Genes: leuC (BRW65_04495, A0A1Q4HZE0)
  (2S,3R)-3-hydroxybutane-1,2,3-tricarboxylate = 2-methyl-cis-aconitate + H2O [RHEA:17941]
